Pathway: Aminobenzoate degradation - Diaphorobacter limosus
KEGG pathway dls00627
Organism: Diaphorobacter limosus (Prokaryotes > Bacteria > Betaproteobacteria > Diaphorobacter)
Derived from the reference map by orthology, which does not show that the pathway is active here.
Class: Metabolism > Xenobiotics biodegradation and metabolism

Reactions
Benzoyl phosphate => Benzoate. Benzoyl phosphate + H2O <=> Benzoate + Orthophosphate (R01421, EC 3.6.1.7). Catalysed by acylphosphatase: P4826_12910.
Phenol => 4-Hydroxybenzoate. 4-Hydroxybenzoate <=> Phenol + CO2 (R01238, EC 4.1.1.61). Catalysed by flavin prenyltransferase: P4826_07470.
Crotonoyl-CoA => (S)-3-Hydroxybutanoyl-CoA. (S)-3-Hydroxybutanoyl-CoA <=> Crotonoyl-CoA + H2O (R03026, EC 4.2.1.17). Catalysed by enoyl-CoA hydratase: P4826_09125.
Benzamide => Benzoate. Benzamide + H2O <=> Benzoate + Ammonia (R05590, EC 3.5.1.4). Catalysed by amidase: P4826_01935.
